A KEGG organism pathway
Organism: Faecalibaculum rodentium (Prokaryotes > Bacteria > other Bacillota > Faecalibaculum)
Projected from a reference pathway through KEGG orthologs, so not all of it need apply to this organism.

Reactions
Acetyl-CoA <=> Acetoacetyl-CoA. 2 Acetyl-CoA <=> CoA + Acetoacetyl-CoA (R00238, EC 2.3.1.9). Catalysed by acetyl-CoA C-acetyltransferase: AALO17_11880.
Pyruvate => (S)-2-Acetolactate. (S)-2-Acetolactate + CO2 <=> 2 Pyruvate (R00226, EC 2.2.1.6). Catalysed by acetolactate synthase I/II/III large subunit: AALO17_23770; acetolactate synthase I/III small subunit: AALO17_23760.
Pyruvate => Acetyl-CoA. 2 Reduced ferredoxin + Acetyl-CoA + CO2 + 2 H+ <=> 2 Oxidized ferredoxin + Pyruvate + CoA (R01196, EC 1.2.7.1). Catalysed by pyruvate-ferredoxin/flavodoxin oxidoreductase: AALO17_13530.
Butanoyl-CoA => Crotonoyl-CoA. Butanoyl-CoA + FAD <=> FADH2 + Crotonoyl-CoA (R01175, EC 1.3.8.1). Catalysed by butyryl-CoA dehydrogenase: AALO17_11890.
Crotonoyl-CoA <=> (S)-3-Hydroxybutanoyl-CoA. (S)-3-Hydroxybutanoyl-CoA <=> Crotonoyl-CoA + H2O (R03026, EC 4.2.1.150). Catalysed by short-chain-enoyl-CoA hydratase: AALO17_11930.
(S)-3-Hydroxybutanoyl-CoA <=> Acetoacetyl-CoA. (S)-3-Hydroxybutanoyl-CoA + NAD+ <=> Acetoacetyl-CoA + NADH + H+ (R01975, EC 1.1.1.35). Catalysed by 3-hydroxyacyl-CoA dehydrogenase: AALO17_03620.
(S)-3-Hydroxybutanoyl-CoA <=> Acetoacetyl-CoA. (S)-3-Hydroxybutanoyl-CoA + NADP+ <=> Acetoacetyl-CoA + NADPH + H+ (R01976, EC 1.1.1.157). Catalysed by 3-hydroxybutyryl-CoA dehydrogenase: AALO17_01460, AALO17_11920.

This pathway is Butanoate metabolism - Faecalibaculum rodentium.
KEGG pathway fro00650
Class: Metabolism > Carbohydrate metabolism
